Organism: Nocardioides jishulii. Proteins placed by automatic annotation (unreviewed entries).

Sub-pathway: IMP from hypoxanthine
Step 1 of 1: hypoxanthine phosphoribosyltransferase (EC 2.4.2.8). Genes: hpt (FC770_04350, A0A4U2YS91)
  IMP + diphosphate = hypoxanthine + 5-phospho-alpha-D-ribose 1-diphosphate [RHEA:17973]
  GMP + diphosphate = guanine + 5-phospho-alpha-D-ribose 1-diphosphate [RHEA:25424]

Pathway: IMP biosynthesis via salvage pathway (purine metabolism) in Nocardioides jishulii.
